# Otop1
Organism: Rattus norvegicus (translated from human by orthology)
Evidence: text mining, prediction, high-throughput screens or automatic expansion of pathway diagrams; not curated as such by hand
Identifier: Q7M734
Protein name: Proton channel OTOP1

Text-mined or predicted regulation:
Transcription factors without a cited paper, each regulates transcription of Otop1: A0A8I5ZMQ8, Egr1, Ets1, Fos, Foxa1, Mitf [PAZAR, DoRothEA confidence D]